MapMan bin: Phytohormone action > signalling peptides > CRP (cysteine-rich-peptide) category > EC1-peptide activity > EC1-precursor polypeptide
Species: Punica granatum
Database: MapMan bin assignment (PLAZA 5.0)
Identifier: 11.10.2.5.1
Parent bin: Phytohormone action > signalling peptides > CRP (cysteine-rich-peptide) category > EC1-peptide activity

Genes assigned to this bin (3):
- PGR102G0122
- PGR044G0324
- PGR042G0959
